Protein translocation > chloroplast > inner envelope TIC translocation system > AAA-ATPase motor complex > FtsH12-FtsHi subcomplex
Acer truncatum, MapMan bin assignment (PLAZA 5.0)

Identifier: 23.1.3.4.1
Parent bin: Protein translocation > chloroplast > inner envelope TIC translocation system > AAA-ATPase motor complex
Child terms with annotated genes: Protein translocation > chloroplast > inner envelope TIC translocation system > AAA-ATPase motor complex > FtsH12-FtsHi subcomplex > component FtsHi (3)

Protein translocation > chloroplast > inner envelope TIC translocation system > AAA-ATPase motor complex > FtsH12-FtsHi subcomplex > component FtsHi (3):
Atru.chr1.3496, Atru.chr4.922, Atru.chr8.784
